Organism: Vibrio marinisediminis. Proteins placed by automatic annotation (unreviewed entries).

Member: preQ1 synthase (EC 1.7.1.13). Genes: queF (H2O73_15040, A0A7W2FSZ7)
  7-aminomethyl-7-carbaguanine + 2 NADP(+) = 7-cyano-7-carbaguanine + 2 NADPH + 3 H(+) [RHEA:13409]
Member: tRNA-guanosine(34) preQ1 transglycosylase (EC 2.4.2.29). Genes: tgt (H2O73_08270, A0A7W2FQF5)
  7-aminomethyl-7-carbaguanine + guanosine(34) in tRNA = 7-aminomethyl-7-carbaguanosine(34) in tRNA + guanine [RHEA:24104]
Member: S-adenosylmethionine:tRNA ribosyltransferase-isomerase (EC 2.4.99.17). Genes: queA (H2O73_08265, A0A7W2FQD2)
  7-aminomethyl-7-carbaguanosine(34) in tRNA + S-adenosyl-L-methionine = epoxyqueuosine(34) in tRNA + adenine + L-methionine + 2 H(+) [RHEA:32155]
Member: epoxyqueuosine reductase (EC 1.17.99.6). Genes: queG (H2O73_19875, A0A7W2FUU0)
  epoxyqueuosine(34) in tRNA + AH2 = queuosine(34) in tRNA + A + H2O [RHEA:32159]

Pathway: tRNA-queuosine biosynthesis (trna modification) in Vibrio marinisediminis.
